evm_27.TU.AmTr_v1.0_scaffold00099.117 targets
Amborella trichopoda, PlantRegMap

Method: promoter scan with the factor's binding motif, no further support

Genes with the motif in their promoter (206):
evm_27.TU.AmTr_v1.0_scaffold00001.13, evm_27.TU.AmTr_v1.0_scaffold00001.231, evm_27.TU.AmTr_v1.0_scaffold00001.271, evm_27.TU.AmTr_v1.0_scaffold00001.272, evm_27.TU.AmTr_v1.0_scaffold00001.310, evm_27.TU.AmTr_v1.0_scaffold00001.320, evm_27.TU.AmTr_v1.0_scaffold00001.433, evm_27.TU.AmTr_v1.0_scaffold00002.181, evm_27.TU.AmTr_v1.0_scaffold00002.187, evm_27.TU.AmTr_v1.0_scaffold00002.37, evm_27.TU.AmTr_v1.0_scaffold00002.64, evm_27.TU.AmTr_v1.0_scaffold00003.177, evm_27.TU.AmTr_v1.0_scaffold00003.330, evm_27.TU.AmTr_v1.0_scaffold00003.366, evm_27.TU.AmTr_v1.0_scaffold00003.421, evm_27.TU.AmTr_v1.0_scaffold00004.274, evm_27.TU.AmTr_v1.0_scaffold00004.3, evm_27.TU.AmTr_v1.0_scaffold00004.34, evm_27.TU.AmTr_v1.0_scaffold00005.122, evm_27.TU.AmTr_v1.0_scaffold00005.58, evm_27.TU.AmTr_v1.0_scaffold00006.211, evm_27.TU.AmTr_v1.0_scaffold00006.250, evm_27.TU.AmTr_v1.0_scaffold00006.71, evm_27.TU.AmTr_v1.0_scaffold00006.89, evm_27.TU.AmTr_v1.0_scaffold00007.405,
evm_27.TU.AmTr_v1.0_scaffold00008.183, evm_27.TU.AmTr_v1.0_scaffold00009.107, evm_27.TU.AmTr_v1.0_scaffold00010.46, evm_27.TU.AmTr_v1.0_scaffold00010.523, evm_27.TU.AmTr_v1.0_scaffold00011.129, evm_27.TU.AmTr_v1.0_scaffold00011.222, evm_27.TU.AmTr_v1.0_scaffold00011.5, evm_27.TU.AmTr_v1.0_scaffold00012.275, evm_27.TU.AmTr_v1.0_scaffold00013.133, evm_27.TU.AmTr_v1.0_scaffold00013.172, evm_27.TU.AmTr_v1.0_scaffold00014.114, evm_27.TU.AmTr_v1.0_scaffold00014.47, evm_27.TU.AmTr_v1.0_scaffold00015.104, evm_27.TU.AmTr_v1.0_scaffold00015.47, evm_27.TU.AmTr_v1.0_scaffold00016.151, evm_27.TU.AmTr_v1.0_scaffold00016.194, evm_27.TU.AmTr_v1.0_scaffold00016.271, evm_27.TU.AmTr_v1.0_scaffold00016.69, evm_27.TU.AmTr_v1.0_scaffold00017.77, evm_27.TU.AmTr_v1.0_scaffold00018.103, evm_27.TU.AmTr_v1.0_scaffold00018.4, evm_27.TU.AmTr_v1.0_scaffold00019.11, evm_27.TU.AmTr_v1.0_scaffold00019.384, evm_27.TU.AmTr_v1.0_scaffold00021.115, evm_27.TU.AmTr_v1.0_scaffold00021.125,
evm_27.TU.AmTr_v1.0_scaffold00021.20, evm_27.TU.AmTr_v1.0_scaffold00021.260, evm_27.TU.AmTr_v1.0_scaffold00022.239, evm_27.TU.AmTr_v1.0_scaffold00022.255, evm_27.TU.AmTr_v1.0_scaffold00022.265, evm_27.TU.AmTr_v1.0_scaffold00022.9, evm_27.TU.AmTr_v1.0_scaffold00023.196, evm_27.TU.AmTr_v1.0_scaffold00023.229, evm_27.TU.AmTr_v1.0_scaffold00023.247, evm_27.TU.AmTr_v1.0_scaffold00024.221, evm_27.TU.AmTr_v1.0_scaffold00024.31, evm_27.TU.AmTr_v1.0_scaffold00025.44, evm_27.TU.AmTr_v1.0_scaffold00026.108, evm_27.TU.AmTr_v1.0_scaffold00026.129, evm_27.TU.AmTr_v1.0_scaffold00026.27, evm_27.TU.AmTr_v1.0_scaffold00026.32, evm_27.TU.AmTr_v1.0_scaffold00027.75, evm_27.TU.AmTr_v1.0_scaffold00029.185, evm_27.TU.AmTr_v1.0_scaffold00029.323, evm_27.TU.AmTr_v1.0_scaffold00030.152, evm_27.TU.AmTr_v1.0_scaffold00030.169, evm_27.TU.AmTr_v1.0_scaffold00032.13, evm_27.TU.AmTr_v1.0_scaffold00032.180, evm_27.TU.AmTr_v1.0_scaffold00032.241, evm_27.TU.AmTr_v1.0_scaffold00033.183,
evm_27.TU.AmTr_v1.0_scaffold00033.224, evm_27.TU.AmTr_v1.0_scaffold00033.99, evm_27.TU.AmTr_v1.0_scaffold00034.75, evm_27.TU.AmTr_v1.0_scaffold00036.108, evm_27.TU.AmTr_v1.0_scaffold00037.132, evm_27.TU.AmTr_v1.0_scaffold00037.81, evm_27.TU.AmTr_v1.0_scaffold00038.156, evm_27.TU.AmTr_v1.0_scaffold00038.67, evm_27.TU.AmTr_v1.0_scaffold00039.119, evm_27.TU.AmTr_v1.0_scaffold00040.107, evm_27.TU.AmTr_v1.0_scaffold00040.15, evm_27.TU.AmTr_v1.0_scaffold00040.153, evm_27.TU.AmTr_v1.0_scaffold00040.193, evm_27.TU.AmTr_v1.0_scaffold00040.296, evm_27.TU.AmTr_v1.0_scaffold00040.94, evm_27.TU.AmTr_v1.0_scaffold00041.148, evm_27.TU.AmTr_v1.0_scaffold00041.151, evm_27.TU.AmTr_v1.0_scaffold00042.25, evm_27.TU.AmTr_v1.0_scaffold00042.67, evm_27.TU.AmTr_v1.0_scaffold00042.70, evm_27.TU.AmTr_v1.0_scaffold00044.232, evm_27.TU.AmTr_v1.0_scaffold00044.235, evm_27.TU.AmTr_v1.0_scaffold00045.179, evm_27.TU.AmTr_v1.0_scaffold00045.207, evm_27.TU.AmTr_v1.0_scaffold00045.246,
evm_27.TU.AmTr_v1.0_scaffold00045.54, evm_27.TU.AmTr_v1.0_scaffold00045.96, evm_27.TU.AmTr_v1.0_scaffold00046.140, evm_27.TU.AmTr_v1.0_scaffold00048.192, evm_27.TU.AmTr_v1.0_scaffold00048.73, evm_27.TU.AmTr_v1.0_scaffold00049.96, evm_27.TU.AmTr_v1.0_scaffold00051.56, evm_27.TU.AmTr_v1.0_scaffold00052.103, evm_27.TU.AmTr_v1.0_scaffold00053.172, evm_27.TU.AmTr_v1.0_scaffold00053.72, evm_27.TU.AmTr_v1.0_scaffold00054.51, evm_27.TU.AmTr_v1.0_scaffold00054.67, evm_27.TU.AmTr_v1.0_scaffold00057.33, evm_27.TU.AmTr_v1.0_scaffold00058.6, evm_27.TU.AmTr_v1.0_scaffold00059.201, evm_27.TU.AmTr_v1.0_scaffold00059.62, evm_27.TU.AmTr_v1.0_scaffold00061.91, evm_27.TU.AmTr_v1.0_scaffold00062.12, evm_27.TU.AmTr_v1.0_scaffold00062.57, evm_27.TU.AmTr_v1.0_scaffold00062.73, evm_27.TU.AmTr_v1.0_scaffold00063.8, evm_27.TU.AmTr_v1.0_scaffold00064.13, evm_27.TU.AmTr_v1.0_scaffold00065.33, evm_27.TU.AmTr_v1.0_scaffold00065.49, evm_27.TU.AmTr_v1.0_scaffold00066.171,
evm_27.TU.AmTr_v1.0_scaffold00066.173, evm_27.TU.AmTr_v1.0_scaffold00066.212, evm_27.TU.AmTr_v1.0_scaffold00066.27, evm_27.TU.AmTr_v1.0_scaffold00067.198, evm_27.TU.AmTr_v1.0_scaffold00067.78, evm_27.TU.AmTr_v1.0_scaffold00067.82, evm_27.TU.AmTr_v1.0_scaffold00068.94, evm_27.TU.AmTr_v1.0_scaffold00069.104, evm_27.TU.AmTr_v1.0_scaffold00069.2, evm_27.TU.AmTr_v1.0_scaffold00070.40, evm_27.TU.AmTr_v1.0_scaffold00070.41, evm_27.TU.AmTr_v1.0_scaffold00071.111, evm_27.TU.AmTr_v1.0_scaffold00071.167, evm_27.TU.AmTr_v1.0_scaffold00071.204, evm_27.TU.AmTr_v1.0_scaffold00071.63, evm_27.TU.AmTr_v1.0_scaffold00072.123, evm_27.TU.AmTr_v1.0_scaffold00072.45, evm_27.TU.AmTr_v1.0_scaffold00072.46, evm_27.TU.AmTr_v1.0_scaffold00073.28, evm_27.TU.AmTr_v1.0_scaffold00074.80, evm_27.TU.AmTr_v1.0_scaffold00076.44, evm_27.TU.AmTr_v1.0_scaffold00077.125, evm_27.TU.AmTr_v1.0_scaffold00077.227, evm_27.TU.AmTr_v1.0_scaffold00078.49, evm_27.TU.AmTr_v1.0_scaffold00079.33,
evm_27.TU.AmTr_v1.0_scaffold00079.48, evm_27.TU.AmTr_v1.0_scaffold00083.35, evm_27.TU.AmTr_v1.0_scaffold00083.7, evm_27.TU.AmTr_v1.0_scaffold00084.26, evm_27.TU.AmTr_v1.0_scaffold00084.5, evm_27.TU.AmTr_v1.0_scaffold00085.75, evm_27.TU.AmTr_v1.0_scaffold00088.10, evm_27.TU.AmTr_v1.0_scaffold00088.85, evm_27.TU.AmTr_v1.0_scaffold00088.86, evm_27.TU.AmTr_v1.0_scaffold00089.15, evm_27.TU.AmTr_v1.0_scaffold00091.4, evm_27.TU.AmTr_v1.0_scaffold00092.1, evm_27.TU.AmTr_v1.0_scaffold00093.25, evm_27.TU.AmTr_v1.0_scaffold00095.131, evm_27.TU.AmTr_v1.0_scaffold00098.34, evm_27.TU.AmTr_v1.0_scaffold00099.117, evm_27.TU.AmTr_v1.0_scaffold00103.101, evm_27.TU.AmTr_v1.0_scaffold00108.11, evm_27.TU.AmTr_v1.0_scaffold00110.35, evm_27.TU.AmTr_v1.0_scaffold00115.4, evm_27.TU.AmTr_v1.0_scaffold00124.22, evm_27.TU.AmTr_v1.0_scaffold00126.42, evm_27.TU.AmTr_v1.0_scaffold00129.58, evm_27.TU.AmTr_v1.0_scaffold00130.38, evm_27.TU.AmTr_v1.0_scaffold00137.37,
evm_27.TU.AmTr_v1.0_scaffold00137.38, evm_27.TU.AmTr_v1.0_scaffold00138.50, evm_27.TU.AmTr_v1.0_scaffold00144.15, evm_27.TU.AmTr_v1.0_scaffold00144.4, evm_27.TU.AmTr_v1.0_scaffold00145.34, evm_27.TU.AmTr_v1.0_scaffold00149.65, evm_27.TU.AmTr_v1.0_scaffold00149.75, evm_27.TU.AmTr_v1.0_scaffold00151.20, evm_27.TU.AmTr_v1.0_scaffold00159.5, evm_27.TU.AmTr_v1.0_scaffold00163.11, evm_27.TU.AmTr_v1.0_scaffold00169.2, evm_27.TU.AmTr_v1.0_scaffold00169.4, evm_27.TU.AmTr_v1.0_scaffold00169.5, evm_27.TU.AmTr_v1.0_scaffold00176.2, evm_27.TU.AmTr_v1.0_scaffold00178.10, evm_27.TU.AmTr_v1.0_scaffold00181.37, evm_27.TU.AmTr_v1.0_scaffold00191.1, evm_27.TU.AmTr_v1.0_scaffold00194.23, evm_27.TU.AmTr_v1.0_scaffold00198.2, evm_27.TU.AmTr_v1.0_scaffold00199.11, evm_27.TU.AmTr_v1.0_scaffold00203.15, evm_27.TU.AmTr_v1.0_scaffold00206.4, evm_27.TU.AmTr_v1.0_scaffold00251.1, evm_27.TU.AmTr_v1.0_scaffold00925.1, evm_27.TU.AmTr_v1.0_scaffold01168.1,
evm_27.TU.AmTr_v1.0_scaffold01334.1, evm_27.TU.AmTr_v1.0_scaffold01499.1, evm_27.TU.AmTr_v1.0_scaffold01507.1, evm_27.TU.AmTr_v1.0_scaffold02173.2, evm_27.TU.AmTr_v1.0_scaffold03490.1, evm_27.TU.AmTr_v1.0_scaffold04508.2
